Galactose metabolism in Paraprevotella xylaniphila YIT 11841

Class: Carbohydrate metabolism. Proteins placed by automatic annotation (unreviewed entries).

Member: UDP-glucose 4-epimerase (EC 5.1.3.2). Genes: HMPREF9442_01991 (F3QUW7)
  UDP-alpha-D-glucose = UDP-alpha-D-galactose [RHEA:22168]
